A KEGG organism pathway
Organism: Paenibacillus crassostreae (Prokaryotes > Bacteria > Bacilli > Paenibacillus)
The steps and any description are KEGG's general ones. This genome's genes are matched to them by orthology.
Only part of this genome's gene assignments is listed here.

[Interactions and regulation (reference wiring, genes placed by orthology)]
- D-Glucose/D-Glucoside is linked to LPB68_04615 [ptsG]/LPB68_06095 [ptsG] (relation type not given).
- LPB68_04615 [ptsG]/LPB68_06095 [ptsG] is linked to D-Glucose 6-phosphate (relation type not given).
- Mannitol is linked to LPB68_10505 [cmtB]/LPB68_10495 [mtlA] (relation type not given).
- LPB68_10505 [cmtB]/LPB68_10495 [mtlA] is linked to D-Mannitol 1-phosphate (relation type not given).

[Genes]
- LPB68_10505: PTS mannitol transporter subunit IIA [K02798; EC 2.7.1.197]
- LPB68_10495: PTS mannitol transporter subunit IIBC [K02800; EC 2.7.1.197]
- LPB68_04610: phosphoenolpyruvate--protein phosphotransferase [K08483; EC 2.7.3.9]
- LPB68_06085: phosphoenolpyruvate--protein phosphotransferase [K08483; EC 2.7.3.9]
- LPB68_04615: PTS glucose transporter subunit IIA [K20118; EC 2.7.1.199]
- LPB68_06095: PTS glucose transporter subunit IICBA [K20118; EC 2.7.1.199]

Name of this pathway: Phosphotransferase system (PTS) - Paenibacillus crassostreae
KEGG pathway pcx02060
Class: Environmental Information Processing > Membrane transport

The phosphoenolpyruvate (PEP)-dependent phosphotransferase system (PTS) is a major mechanism used by bacteria for uptake of carbohydrates, particularly hexoses, hexitols, and disaccharides, where the source of energy is from PEP. The PTS consists of two general components, enzyme I (EI) and histidine phosphocarrier protein (HPr), and of membrane-bound sugar specific permeases (enzymes II). Each enzyme II (EII) complex consists of one or two hydrophobic integral membrane domains (domains C and D) and two hydrophilic domains (domains A and B). EII complexes may exist as distinct proteins or as a single multidomain protein. The PTS catalyzes the uptake of carbohydrates and their conversion into their respective phosphoesters during transport. There are four successive phosphoryl transfers in the PTS. Initial autophosphorylation of EI, using PEP as a substrate, is followed by transfer of the phosphoryl group from EI to HPr. EIIA catalyzes the self-phosphoryl transfer from HPr after which the phosphoryl group is transferred to histidine or cysteine residues of EIIB. The sugar is transported through the membrane-bound EIIC and is phosphorylated by the appropriate sugar-specific EIIB.
